Redox homeostasis > enzymatic reactive oxygen species scavengers > superoxide dismutase activities
Galdieria sulphuraria, MapMan bin assignment (Mercator4 X4, Ensembl Plants 39)

Identifier: 10.2.2
Parent bin: Redox homeostasis > enzymatic reactive oxygen species scavengers
Child terms with annotated genes: Redox homeostasis > enzymatic reactive oxygen species scavengers > superoxide dismutase activities > iron superoxide dismutase (1); Redox homeostasis > enzymatic reactive oxygen species scavengers > superoxide dismutase activities > manganese superoxide dismutase (2)

Redox homeostasis > enzymatic reactive oxygen species scavengers > superoxide dismutase activities > iron superoxide dismutase (1):
Gasu_29070

Redox homeostasis > enzymatic reactive oxygen species scavengers > superoxide dismutase activities > manganese superoxide dismutase (2):
Gasu_29070, Gasu_06100
